EMBL GEMs Proteiniphilum saccharofermentans: Histidine metabolism
Organism: Proteiniphilum saccharofermentans
14 reactions and 13 genes.
The model file names no subsystems; reactions are grouped by the subsystem or pathway that their identifiers have in BiGG, VMH, KEGG or MetaCyc, so a group may be only a fragment of its pathway.

- H2O + N-Formyl-L-glutamate → Formate + L-Glutamate + 2 H+ in the cytosol. N-Formyl-L-glutamate amidohydrolase (EC 3.5.1.68), no gene assigned.
- L-Glutamate + 3-(Imidazol-4-yl)-2-oxopropyl phosphate → 2-Oxoglutarate + L-Histidinol phosphate in the cytosol. Histidinol-phosphate transaminase (EC 2.6.1.9), encoded by WP_076932187.1.
- H2O + L-Histidinol phosphate → L-Histidinol + Phosphate in the cytosol. Histidinol-phosphatase (EC 3.1.3.15), encoded by WP_076929958.1 or WP_076930831.1.
- H2O + L-Histidinol + 2 NAD+ → 3 H+ + L-Histidine + 2 NADH in the cytosol. Histidinol dehydrogenase (EC 1.1.1.23), encoded by WP_076930830.1.
- L-Histidine → Ammonium + Urocanate in the cytosol. Histidase r (EC 4.3.1.3), encoded by WP_076930462.1 or WP_076931405.1.
- H2O + Urocanate → 4-Imidazolone-5-propanoate in the cytosol. Urocanase (EC 4.2.1.49), encoded by WP_076930456.1.
- H2O + 4-Imidazolone-5-propanoate → H+ + N-Formimidoyl-L-glutamate in the cytosol. Imidazolonepropionase (EC 3.5.2.7), encoded by WP_076930460.1.
- ATP + Alpha-D-Ribose 5-phosphate ⇌ AMP + H+ + 5-Phospho-alpha-D-ribose 1-diphosphate in the cytosol. Phosphoribosylpyrophosphate synthetase (EC 2.7.6.1), encoded by WP_076930629.1.
- ATP + 5-Phospho-alpha-D-ribose 1-diphosphate → Diphosphate + 1-(5-Phosphoribosyl)-ATP in the cytosol. ATP phosphoribosyltransferase (EC 2.4.2.17), encoded by WP_076930829.1.
- H2O + 1-(5-Phosphoribosyl)-ATP → H+ + Diphosphate + 1-(5-Phosphoribosyl)-AMP in the cytosol. Phosphoribosyl-ATP pyrophosphatase (EC 3.6.1.31), encoded by WP_076930834.1.
- H2O + 1-(5-Phosphoribosyl)-AMP → 1-(5-Phosphoribosyl)-5-[(5-phosphoribosylamino)methylideneamino]imidazole-4-carboxamide in the cytosol. Phosphoribosyl-AMP cyclohydrolase (EC 3.5.4.19), encoded by WP_076930834.1.
- 1-(5-Phosphoribosyl)-5-[(5-phosphoribosylamino)methylideneamino]imidazole-4-carboxamide ⇌ 5-[(5-phospho-1-deoxyribulos-1-ylamino)methylideneamino]-1-(5-phosphoribosyl)imidazole-4-carboxamide in the cytosol. 1-(5-phosphoribosyl)-5-[(5-phosphoribosylamino)methylideneamino)imidazole-4-carboxamide isomerase (EC 5.3.1.16), encoded by WP_076930832.1.
- L-Glutamine + 5-[(5-phospho-1-deoxyribulos-1-ylamino)methylideneamino]-1-(5-phosphoribosyl)imidazole-4-carboxamide → 5-Amino-1-(5-Phospho-D-ribosyl)imidazole-4-carboxamide + D-erythro-1-(Imidazol-4-yl)glycerol 3-phosphate + L-Glutamate + H+ in the cytosol. Imidazole-glycerol-3-phosphate synthase (EC 4.1.3.-), encoded by WP_076930833.1.
- D-erythro-1-(Imidazol-4-yl)glycerol 3-phosphate → H2O + 3-(Imidazol-4-yl)-2-oxopropyl phosphate in the cytosol. Imidazoleglycerol-phosphate dehydratase (EC 4.2.1.19), encoded by WP_076930831.1.